A KEGG organism pathway
Organism: Phodopus roborovskii (desert hamster) (Eukaryotes > Animals > Mammals > Rodents)
Projected from a reference pathway through KEGG orthologs, so not all of it need apply to this organism.

[Genes]
Tyro3 (127221606): tyrosine-protein kinase receptor TYRO3 isoform X1 [K05116; EC 2.7.10.1]
127237123: CD209 antigen-like protein A isoform X1 [K06563]
127222525: prohibitin 1 [K17080]
Phb1 (127238052): prohibitin 1 [K17080]
Havcr1 (127219791): hepatitis A virus cellular receptor 1 [K20413]
Mxra8 (127213438): matrix remodeling-associated protein 8 [K24402]

The pathway described above: Virion - Flavivirus and Alphavirus - Phodopus roborovskii (desert hamster)
KEGG pathway prob03264
Class: Genetic Information Processing > Information processing in viruses
